Organism: Sinobacterium caligoides. Proteins placed by automatic annotation (unreviewed entries).

Sub-pathway: CDP-diacylglycerol from sn-glycerol 3-phosphate
Step 2 of 3: 1-acylglycerol-3-phosphate O-acyltransferase (EC 2.3.1.51). Genes: EDC56_0355 (A0A3N2DYB7)
  a 1-acyl-sn-glycero-3-phosphate + an acyl-CoA = a 1,2-diacyl-sn-glycero-3-phosphate + CoA [RHEA:19709]
Step 3 of 3: phosphatidate cytidylyltransferase (EC 2.7.7.41). Genes: EDC56_1466 (A0A3N2DMZ0)
  a 1,2-diacyl-sn-glycero-3-phosphate + CTP + H(+) = a CDP-1,2-diacyl-sn-glycerol + diphosphate [RHEA:16229]

Pathway: CDP-diacylglycerol biosynthesis (phospholipid metabolism) in Sinobacterium caligoides.
